Pathway: Phagosome - Anastrepha ludens (Mexican fruit fly)
KEGG pathway alud04145
Organism: Anastrepha ludens (Mexican fruit fly) (Eukaryotes > Animals > Insects > Diptera)
Derived from the reference map by orthology, which does not show that the pathway is active here.
Class: Cellular Processes > Transport and catabolism

Interactions and regulation (reference wiring, genes placed by orthology):
- Rab5 binds Pi3K59F.
- The complex of Dhc64C group (Dhc64C, btv, Dlic, 128858091 [DYNC1I]) + Rab7 binds the complex of alphaTub67C/alphaTub84B/128856352 [TUBA] + betaTub97EF group (betaTub97EF, betaTub85D, betaTub65B, betaTub56D, betaTub60D).
- alphaTub67C/alphaTub84B/128856352 [TUBA] binds betaTub97EF group.

Genes:
- Syx7 (128860432): syntaxin-7 [K08488]
- 128854910: actin-3, muscle-specific [K05692]
- 128856877: actin-5, muscle-specific [K05692]
- 128857310: actin, cytoplasmic A3a [K05692]
- 128862125: actin, indirect flight muscle [K05692]
- 128868764: actin-2, muscle-specific [K05692]
- shi (128858919): dynamin isoform X1 [K01528; EC 3.6.5.5]
- Syx18 (128857901): syntaxin-18 [K08492]
- Sec22 (128858945): vesicle-trafficking protein SEC22b [K08517]
- Pi3K92E (128856121): phosphatidylinositol 4,5-bisphosphate 3-kinase catalytic subunit delta isoform [K00922; EC 2.7.1.153]
- Pi3K21B (128863125): phosphatidylinositol 3-kinase regulatory subunit gamma [K02649]
- Gapvd1 (128858060): receptor-mediated endocytosis protein 6 homolog [K27566]
- Rabex-5 (128859862): rab5 GDP/GTP exchange factor isoform X1 [K20131]
- Rab5 (128863024): ras-related protein Rab-5B [K07888]
- Pi3K59F (128866511): phosphatidylinositol 3-kinase catalytic subunit type 3 [K00914; EC 2.7.1.137]
- Hrs (128863783): hepatocyte growth factor-regulated tyrosine kinase substrate isoform X1 [K12182]
- 128863000: V-type proton ATPase catalytic subunit A [K02145; EC 7.1.2.2]
- 128863551: V-type proton ATPase catalytic subunit A [K02145; EC 7.1.2.2]
- 128864283: V-type proton ATPase catalytic subunit A-like [K02145; EC 7.1.2.2]
- Vha55 (128854817): V-type proton ATPase subunit B [K02147]
- Vha44 (128868205): V-type proton ATPase subunit C isoform X1 [K02148]
- Vha36-3 (128859074): V-type proton ATPase subunit D 1 [K02149]
- 128860642: V-type proton ATPase subunit D 2-like [K02149]
- Vha26 (128871566): V-type proton ATPase subunit E [K02150]
- Vha14-1 (128866633): V-type proton ATPase subunit F 1 [K02151]
- 128866779: V-type proton ATPase subunit F-like [K02151]
- Vha13 (128856938): V-type proton ATPase subunit G [K02152]
- 128859017: V-type proton ATPase subunit G-like [K02152]
- 128861903: probable V-type proton ATPase subunit G [K02152]
- VhaM9.7-a (128857357): V-type proton ATPase subunit e [K02153]
- VhaM9.7-b (128862207): V-type proton ATPase subunit e [K02153]
- Vha100-1 (128855328): V-type proton ATPase 116 kDa subunit a 1 isoform X1 [K02154]
- 128856048: V-type proton ATPase 116 kDa subunit a 1-like [K02154]
- 128856049: V-type proton ATPase 116 kDa subunit a 1-like [K02154]
- 128856050: V-type proton ATPase 116 kDa subunit a1-like [K02154]
- 128864299: V-type proton ATPase 116 kDa subunit a 1-like [K02154]
- Vha100-3 (128867770): V-type proton ATPase 116 kDa subunit a 1 [K02154]
- VhaAC39-1 (128857013): V-type proton ATPase subunit d 1 [K02146]
- VhaSFD (128865255): V-type proton ATPase subunit H isoform X1 [K02144]
- Vha16-1 (128868111): V-type proton ATPase 16 kDa proteolipid subunit c [K02155]
- VhaPPA1-1 (128870584): V-type proton ATPase 21 kDa proteolipid subunit c'' [K03661]
- 128864552: V-type proton ATPase subunit S1-like [K03662]
- VhaAC45 (128867497): V-type proton ATPase subunit S1 [K03662]
- Mon1 (128864129): vacuolar fusion protein MON1 homolog A [K20195]
- Ccz1 (128861147): vacuolar fusion protein CCZ1 homolog isoform X1 [K27045]
- Rab7 (128855901): ras-related protein rab7 [K07897; EC 3.6.5.2]
- 128866269: oxysterol-binding protein-related protein 2 [K20174]
- Dhc64C (128862211): dynein heavy chain, cytoplasmic isoform X1 [K10413]
- btv (128863485): cytoplasmic dynein 2 heavy chain 1 [K10414]
- 128858091: cytoplasmic dynein 1 intermediate chain isoform X1 [K10415]
- Dlic (128857012): cytoplasmic dynein 1 light intermediate chain 1 [K10416]
- 128863756: cytoplasmic dynein 2 light intermediate chain 1 [K10417]
- 128858912: dynein light chain 1, cytoplasmic [K10418]
- 128866121: dynein light chain roadblock-type 2-like isoform X1 [K10419]
- 128866122: dynein light chain roadblock-type 2-like [K10419]
- robl (128866123): dynein light chain roadblock-type 2 [K10419]
- Dlc90F (128872002): dynein light chain Tctex-type [K10420]
- DCTN1-p150 (128860893): dynactin subunit 1 [K04648]
- DCTN2-p50 (128865957): dynactin subunit 2 [K10424]
- DCTN3-p24 (128868773): uncharacterized protein LOC128868773 [K10425]
- DCTN4-p62 (128858105): dynactin subunit 4 [K10426]
- DCTN5-p25 (128862769): dynactin subunit 5 [K10427]
- DCTN6-p27 (128864296): dynactin subunit 6 [K10428]
- Arp1 (128866967): actin-related protein 1 [K16575]
- Arp10 (128859147): actin-related protein 10 [K16576]
- 128856352: tubulin alpha-1D chain [K07374]
- alphaTub67C (128862545): tubulin alpha-4 chain [K07374]
- alphaTub84B (128871627): tubulin alpha-1 chain [K07374]
- betaTub97EF (128855415): tubulin beta chain [K07375]
- betaTub85D (128856100): tubulin beta-2 chain [K07375]
- betaTub65B (128857836): beta-Tubulin at 65B [K07375]
- betaTub56D (128865795): tubulin beta-1 chain [K07375]
- betaTub60D (128865889): tubulin beta-3 chain [K07375]
- Vps39 (128862988): vam6/Vps39-like protein isoform X1 [K20183]
- Vps11 (128863776): vacuolar protein sorting-associated protein 11 homolog [K20179]
- lt (128865110): vacuolar protein sorting-associated protein 41 homolog isoform X1 [K20184]
- Vps16A (128854743): vacuolar protein sorting-associated protein 16 homolog [K20180]
- dor (128858113): vacuolar protein sorting-associated protein 18 homolog [K20181]
- car (128856531): vacuolar protein sorting-associated protein 33A [K20182]
- 128865174: lysosome-associated membrane glycoprotein 1-like [K06528]
- fab1 (128867710): putative 1-phosphatidylinositol 3-phosphate 5-kinase [K00921; EC 2.7.1.150]
- 128863732: nitric oxide synthase-like [K13240; EC 1.14.13.39]
- 128865338: nitric oxide synthase [K13240; EC 1.14.13.39]
- 128855218: procathepsin L-like [K01365; EC 3.4.22.15]
- 128868648: cathepsin L [K01365; EC 3.4.22.15]
- CtsB (128856857): cathepsin B [K01363; EC 3.4.22.1]
- 128860393: lysosomal aspartic protease-like [K01379; EC 3.4.23.5]
- 128860815: lysosomal aspartic protease-like [K01379; EC 3.4.23.5]
- 128860838: lysosomal aspartic protease-like [K01379; EC 3.4.23.5]
- 128860934: lysosomal aspartic protease-like [K01379; EC 3.4.23.5]
- 128863002: lysosomal aspartic protease-like [K01379; EC 3.4.23.5]
- 128863047: lysosomal aspartic protease-like [K01379; EC 3.4.23.5]
- 128863432: lysosomal aspartic protease-like [K01379; EC 3.4.23.5]
- 128867456: lysosomal aspartic protease [K01379; EC 3.4.23.5]
- 128866758: procathepsin L [K01371; EC 3.4.22.38]
- Sec61alpha (128863745): protein transport protein Sec61 subunit alpha [K10956]
- Sec61beta (128866764): protein transport protein Sec61 subunit beta [K09481]
- 128856723: protein transport protein Sec61 gamma-2 subunit [K07342]
- 128866557: calreticulin [K08057]
- Cnx99A (128855911): calnexin isoform X1 [K08054]
- 128857057: integrin beta-PS-like [K05719]
- mys (128857060): integrin beta-PS isoform X1 [K05719]
- 128866050: cartilage oligomeric matrix protein-like isoform X1 [K04659]
- Mtl (128854781): ras-related C3 botulinum toxin substrate 1 [K04392]
- Rac1 (128859557): ras-related protein Rac1 [K04392]
- Rac2 (128861535): ras-related protein Rac1 [K04392]
- RhoL (128871658): ras-like GTP-binding protein RhoL [K04392]
- Rubicon (128858545): uncharacterized protein LOC128858545 isoform X1 [K19330]
- Atg6 (128855160): beclin-1-like protein [K08334]
- Uvrag (128863471): UV radiation resistance-associated gene protein [K21249]
- Vps15 (128855622): phosphoinositide 3-kinase regulatory subunit 4 isoform X1 [K08333; EC 2.7.11.1]
- Atg8a (128859019): gamma-aminobutyric acid receptor-associated protein [K08341]
- Atg4b (128855754): cysteine protease ATG4D isoform X1 [K08342; EC 3.4.22.-]
- Atg4a (128863830): cysteine protease ATG4B [K08342; EC 3.4.22.-]
- Atg5 (128858600): autophagy protein 5 [K08339]
- Atg12 (128861346): autophagy protein 12-like [K08336]
- 128855485: autophagy-related protein 16-like [K17890]
- Atg7 (128866184): ubiquitin-like modifier-activating enzyme ATG7 [K08337]
- Atg3 (128860380): ubiquitin-like-conjugating enzyme ATG3 [K08343]
- Rab27 (128857096): ras-related protein Rab-27A [K07885]
- 128860238: neuronal synaptobrevin isoform X1 [K13504]
- Syb (128866977): synaptobrevin isoform X1 [K13504]
- Vamp7 (128858289): vesicle-associated membrane protein 7 [K08515]
- 128866912: lysozyme 1 [K13915; EC 3.2.1.17]
- 128867131: lysozyme X-like [K13915; EC 3.2.1.17]
- 128867992: lysozyme P-like [K13915; EC 3.2.1.17]
- 128867993: lysozyme P-like [K13915; EC 3.2.1.17]
- 128867994: lysozyme P-like [K13915; EC 3.2.1.17]
- 128868409: lysozyme 1-like [K13915; EC 3.2.1.17]
- 128868411: lysozyme 1-like [K13915; EC 3.2.1.17]
- 128868412: lysozyme D-like [K13915; EC 3.2.1.17]
- 128868413: lysozyme D-like [K13915; EC 3.2.1.17]
- 128868414: lysozyme D-like [K13915; EC 3.2.1.17]
- 128868415: lysozyme D-like [K13915; EC 3.2.1.17]
- 128868753: lysozyme c-1 isoform X1 [K13915; EC 3.2.1.17]
- 128868754: lysozyme [K13915; EC 3.2.1.17]
- 128863073: CD63 antigen [K06497]
- 128864401: CD63 antigen [K06497]
- 128866368: 23 kDa integral membrane protein-like [K06497]
- 128866989: CD63 antigen-like [K06497]
- 128868420: 23 kDa integral membrane protein [K06497]
- 128868812: CD63 antigen [K06497]
- 128868814: 23 kDa integral membrane protein-like [K06497]
- superdeath (128854787): aminopeptidase N [K11140; EC 3.4.11.2]
- 128854930: aminopeptidase N-like [K11140; EC 3.4.11.2]
- 128854932: aminopeptidase N-like [K11140; EC 3.4.11.2]
- 128854934: aminopeptidase N-like [K11140; EC 3.4.11.2]
- 128854936: aminopeptidase N-like [K11140; EC 3.4.11.2]
- 128854937: aminopeptidase N-like [K11140; EC 3.4.11.2]
- 128854938: aminopeptidase N-like [K11140; EC 3.4.11.2]
- 128854939: aminopeptidase N-like [K11140; EC 3.4.11.2]
- 128854941: aminopeptidase N-like [K11140; EC 3.4.11.2]
- 128871837: aminopeptidase Ey-like isoform X1 [K11140; EC 3.4.11.2]
- Alp4 (128855081): alkaline phosphatase 4 [K01077; EC 3.1.3.1]
- 128855941: membrane-bound alkaline phosphatase-like [K01077; EC 3.1.3.1]
- 128855942: membrane-bound alkaline phosphatase-like [K01077; EC 3.1.3.1]
- 128856755: alkaline phosphatase [K01077; EC 3.1.3.1]
- Alp12 (128859221): alkaline phosphatase [K01077; EC 3.1.3.1]
- Alp10 (128860138): membrane-bound alkaline phosphatase [K01077; EC 3.1.3.1]
- Alp13 (128860415): alkaline phosphatase 4 [K01077; EC 3.1.3.1]
- 128862043: membrane-bound alkaline phosphatase-like [K01077; EC 3.1.3.1]
- Alp6 (128866380): membrane-bound alkaline phosphatase [K01077; EC 3.1.3.1]
- 128866733: membrane-bound alkaline phosphatase-like [K01077; EC 3.1.3.1]
- 128867691: alkaline phosphatase-like [K01077; EC 3.1.3.1]
